# Histidine metabolism - Trachymyrmex septentrionalis
KEGG pathway tsep00340
Organism: Trachymyrmex septentrionalis (Eukaryotes > Animals > Insects > Hymenoptera)
Derived from the reference map by orthology, which does not show that the pathway is active here.
Only part of this genome's gene assignments is listed here.
Class: Metabolism > Amino acid metabolism

Reactions:
  Imidazole-4-acetaldehyde => Imidazole-4-acetate. Imidazole-4-acetaldehyde + NAD+ + H2O <=> Imidazole-4-acetate + NADH + H+ (R04065, EC 1.2.1.3). Catalysed by aldehyde dehydrogenase family 7 member A1: Aldh7A1 (108748692).
  Carnosine => L-Histidine. Carnosine + H2O <=> beta-Alanine + L-Histidine (R01166, EC 3.4.13.18). Catalysed by cytosolic nonspecific dipeptidase: Cndp2 (108745948).
  L-Histidine => Histamine. L-Histidine <=> Histamine + CO2 (R01167, EC 4.1.1.22). Catalysed by histidine decarboxylase: Hdc (108752141).
  Methylimidazole acetaldehyde => Methylimidazoleacetic acid. Methylimidazole acetaldehyde + NAD+ + H2O <=> Methylimidazoleacetic acid + NADH + H+ (R04996, EC 1.2.1.5). Catalysed by aldehyde dehydrogenase (NAD(P)+): Aldh-III (108746852).
  Carnosine => beta-Alanyl-N(pi)-methyl-L-histidine. S-Adenosyl-L-methionine + Carnosine <=> S-Adenosyl-L-homocysteine + beta-Alanyl-N(pi)-methyl-L-histidine (R02144, EC 2.1.1.22). Catalysed by carnosine N-methyltransferase: 108756065.
